A KEGG organism pathway
Organism: Burkholderia semiarida (Prokaryotes > Bacteria > Betaproteobacteria > Burkholderia)
Genes are placed on KEGG's reference pathway by orthology. The organism may not use every step.
Only part of this genome's gene assignments is listed here.

Reactions
L-Tyrosine <=> 3-(4-Hydroxyphenyl)pyruvate. L-Tyrosine + 2-Oxoglutarate <=> 3-(4-Hydroxyphenyl)pyruvate + L-Glutamate (R00734, EC 2.6.1.9). Catalysed by histidinol-phosphate aminotransferase: hisC (R0290_00800), hisC (R0290_14515).

Name of this pathway: Novobiocin biosynthesis - Burkholderia semiarida
KEGG pathway bser00401
Class: Metabolism > Biosynthesis of other secondary metabolites
